Organism: Tarenaya hassleriana
Source: PlantRegMap
Method: promoter motif matches that lie in conserved elements or pass the FunTFBS conservation filter

Targets with a functional binding site (FunTFBS) (270):
LOC104798361, LOC104798739, LOC104798805, LOC104798926, LOC104799007, LOC104799166, LOC104800062, LOC104800068, LOC104800121, LOC104800528, LOC104800569, LOC104800581, LOC104800667, LOC104800705, LOC104800733, LOC104800766, LOC104800809, LOC104800832, LOC104801035, LOC104801182, LOC104801187, LOC104801203, LOC104801627, LOC104801747, LOC104801752,
LOC104801925, LOC104801979, LOC104801986, LOC104801997, LOC104802030, LOC104802054, LOC104802317, LOC104802347, LOC104802348, LOC104802411, LOC104802529, LOC104802633, LOC104802793, LOC104802930, LOC104803121, LOC104803539, LOC104803589, LOC104803697, LOC104803878, LOC104803937, LOC104803961, LOC104804022, LOC104804145, LOC104804249, LOC104804336,
LOC104804498, LOC104805096, LOC104805162, LOC104805178, LOC104805235, LOC104805492, LOC104805596, LOC104805597, LOC104805658, LOC104805762, LOC104805807, LOC104806014, LOC104806109, LOC104806116, LOC104806190, LOC104806373, LOC104806375, LOC104806455, LOC104806464, LOC104806547, LOC104806691, LOC104806945, LOC104807211, LOC104807226, LOC104807275,
LOC104807367, LOC104807447, LOC104807614, LOC104807869, LOC104807871, LOC104807962, LOC104808356, LOC104808465, LOC104808584, LOC104808662, LOC104808734, LOC104808783, LOC104808832, LOC104808951, LOC104808959, LOC104808968, LOC104809054, LOC104809213, LOC104809266, LOC104809378, LOC104809421, LOC104809570, LOC104809747, LOC104809749, LOC104809851,
LOC104810117, LOC104810569, LOC104810841, LOC104810853, LOC104811012, LOC104811017, LOC104811186, LOC104811255, LOC104811277, LOC104811371, LOC104811392, LOC104811639, LOC104811758, LOC104811888, LOC104811935, LOC104811975, LOC104812014, LOC104812178, LOC104812227, LOC104812273, LOC104812493, LOC104812644, LOC104812683, LOC104812756, LOC104812791,
LOC104812822, LOC104812837, LOC104813059, LOC104813126, LOC104813365, LOC104813370, LOC104813434, LOC104813473, LOC104813575, LOC104813704, LOC104813737, LOC104813747, LOC104813789, LOC104813790, LOC104813859, LOC104814080, LOC104814096, LOC104814142, LOC104814192, LOC104814301, LOC104814452, LOC104814702, LOC104814814, LOC104815091, LOC104815117,
LOC104815123, LOC104815261, LOC104815343, LOC104815383, LOC104815394, LOC104815475, LOC104815618, LOC104815727, LOC104815837, LOC104815882, LOC104816160, LOC104816463, LOC104816496, LOC104816776, LOC104816870, LOC104816884, LOC104816987, LOC104817102, LOC104817285, LOC104817348, LOC104817367, LOC104817519, LOC104817539, LOC104817540, LOC104817551,
LOC104817707, LOC104817720, LOC104817733, LOC104817734, LOC104817760, LOC104817772, LOC104818009, LOC104818024, LOC104818036, LOC104818148, LOC104818859, LOC104819041, LOC104819139, LOC104819172, LOC104819222, LOC104819316, LOC104819337, LOC104819490, LOC104819616, LOC104819639, LOC104819780, LOC104820138, LOC104820471, LOC104820517, LOC104820541,
LOC104820803, LOC104820850, LOC104820852, LOC104820917, LOC104820918, LOC104820956, LOC104820998, LOC104821256, LOC104821368, LOC104821392, LOC104821523, LOC104821754, LOC104821782, LOC104821839, LOC104822036, LOC104822268, LOC104822289, LOC104822354, LOC104822455, LOC104822635, LOC104822755, LOC104822877, LOC104822963, LOC104823022, LOC104823125,
LOC104823215, LOC104823385, LOC104823422, LOC104823437, LOC104823537, LOC104823736, LOC104823854, LOC104824001, LOC104824213, LOC104824239, LOC104824305, LOC104824673, LOC104824747, LOC104824860, LOC104824950, LOC104824977, LOC104824997, LOC104825142, LOC104825199, LOC104825279, LOC104825322, LOC104825513, LOC104825758, LOC104825824, LOC104825929,
LOC104825937, LOC104826084, LOC104826263, LOC104826437, LOC104826548, LOC104826728, LOC104826731, LOC104826734, LOC104826811, LOC104826930, LOC104827138, LOC104827294, LOC104827310, LOC104827353, LOC104827471, LOC104827731, TRNAA-CGC, TRNAA-UGC, TRNAD-GUC, TRNAK-CUU

Targets with a motif in a conserved element (363):
LOC104798460, LOC104803494, LOC104820163, LOC104804234, LOC104803637, LOC104808625, LOC104815103, LOC104818392, LOC104810707, LOC104805103, LOC104819188, LOC104803497, LOC104825528, LOC104813495, LOC104823996, LOC104800642, LOC104817684, LOC104814506, LOC104812959, LOC104815766, LOC104806279, LOC104805916, LOC104823250, LOC104824945, LOC104809034,
LOC104824816, LOC104823289, LOC104812349, LOC104798490, LOC104809757, LOC104824464, LOC104803752, LOC104827116, LOC104803787, LOC104806689, LOC104802407, LOC104810195, LOC104825652, LOC104813538, LOC104811450, LOC104803715, LOC104799618, LOC104817413, LOC104825648, LOC104815932, LOC104820660, LOC104824699, LOC104806309, LOC104816543, LOC104813381,
LOC104820989, LOC104810374, LOC104806231, LOC104814462, LOC104820942, LOC104802036, LOC104802503, LOC104819744, LOC104822994, LOC104805100, LOC104823043, LOC104816105, LOC104801477, LOC104803949, LOC104826679, LOC104811941, LOC104819489, LOC104818399, LOC104806537, LOC104805935, LOC104822460, LOC104812615, LOC104827095, LOC104807640, LOC104809012,
LOC104808717, LOC104808995, LOC104808131, LOC104803659, LOC104821341, LOC104805788, LOC104826547, LOC104826797, LOC104798462, LOC104798633, LOC104812579, LOC104826614, LOC104819655, LOC104817730, LOC104826456, LOC104811516, LOC104812782, LOC104812604, LOC104814897, LOC104821821, LOC104808932, LOC104814726, LOC104817831, LOC104823747, LOC104820986,
LOC104812517, LOC104814334, LOC104814586, LOC104812556, LOC104824769, LOC104802095, LOC104827304, LOC104814011, LOC104803691, LOC104814630, LOC104804243, LOC104819519, LOC104816183, LOC104804554, LOC104807666, LOC104818995, LOC104808173, LOC104827722, LOC104823916, LOC104815571, LOC104817877, LOC104819817, LOC104804457, LOC104805623, LOC104811533,
LOC104798327, LOC104804121, LOC104814270, LOC104810096, LOC104800151, LOC104806683, LOC104802219, LOC104811667, LOC104805402, LOC104805396, LOC104814367, LOC104823991, LOC104804300, LOC104807004, LOC104822630, LOC104818156, LOC104819302, LOC104820920, LOC104803939, LOC104826375, LOC104814273, LOC104822328, LOC104800398, LOC104805129, LOC104804216,
LOC104814234, LOC104815032, LOC104825299, LOC104801780, LOC104800741, TRNAC-GCA, LOC104814280, LOC104802018, LOC104819996, LOC104804606, LOC104822891, LOC104824270, LOC104808853, LOC104810020, LOC104812041, LOC104826648, LOC104799514, LOC104799835, LOC104817581, LOC104818373, LOC104814519, LOC104817653, LOC104824155, LOC104822629, LOC104814918,
LOC104799774, LOC104803699, LOC104822747, LOC104827068, LOC104820937, LOC104811549, LOC104807671, LOC104818587, LOC104803041, LOC104804242, LOC104811940, LOC104800821, LOC104821729, LOC104807066, LOC104825517, LOC104810866, LOC104812642, LOC104819351, LOC104817612, LOC104798906, LOC104811937, LOC104805787, LOC104803997, LOC104827633, LOC104802026,
LOC104805417, LOC104817809, LOC104816458, LOC104821666, LOC104803876, LOC104818454, LOC104816791, LOC104803215, LOC104821294, LOC104820041, LOC104823259, LOC104804626, LOC104818814, LOC104822904, LOC104805102, LOC104812020, LOC104821537, LOC104805986, LOC104821955, LOC104819220, LOC104813335, LOC104809565, LOC104805914, LOC104804186, LOC104822424,
LOC104814867, LOC104818731, LOC104808924, LOC104805128, LOC104804692, LOC104816442, LOC104812697, LOC104804624, LOC104821954, LOC104826475, LOC104823998, LOC104824141, LOC104819497, LOC104809703, LOC104811750, LOC104812519, LOC104810457, LOC104816848, LOC104805958, LOC104817682, LOC104817819, LOC104814560, LOC104823318, LOC104807713, LOC104801050,
LOC104825582, LOC104817364, LOC104799761, LOC104824466, LOC104822766, TRNAV-CAC, LOC104821163, LOC104821044, LOC104810257, LOC104813384, LOC104816684, LOC104800632, LOC104823095, LOC104819049, LOC104810867, LOC104820537, LOC104815088, LOC104820592, LOC104812019, LOC104806836, LOC104802709, LOC104799561, LOC104801519, LOC104826939, LOC104822368,
LOC104819518, LOC104805283, LOC104809033, LOC104801053, LOC104809362, LOC104806069, LOC104804417, LOC104814006, LOC104816060, LOC104821106, LOC104802965, LOC104801480, LOC104805956, LOC104802187, LOC104808318, LOC104802089, LOC104809662, LOC104802062, LOC104799446, LOC104802403, LOC104806966, LOC104806827, LOC104813404, LOC104809820, LOC104809074,
LOC104799332, LOC104810126, LOC104817811, LOC104823564, LOC104813284, LOC104814864, LOC104814923, LOC104821628, LOC104825818, LOC104815010, LOC104806690, LOC104803475, LOC104819849, LOC104822161, LOC104823252, LOC104813997, LOC104819700, LOC104825522, LOC104802038, LOC104813764, LOC104800915, LOC104827011, LOC104801345, LOC104816842, LOC104818245,
LOC104798997, LOC104804841, LOC104813286, LOC104822344, LOC104820847, LOC104802690, LOC104804063, LOC104819283, LOC104820494, LOC104800072, LOC104824114, LOC104812803, LOC104807617, LOC104825908, LOC104814648, LOC104815906, LOC104818412, LOC104819881, LOC104826560, LOC104814494, LOC104816878, LOC104811365, LOC104802530, LOC104827699, LOC104816908,
LOC104820848, LOC104804087, LOC104818016, LOC104798365, LOC104798716, LOC104819727, LOC104808872, LOC104808507, LOC104810803, LOC104806175, LOC104804610, LOC104823371, LOC104812758

Regulon: LOC104824270 targets
Product: dof zinc finger protein DOF3.6-like
